One subsystem of EMBL GEMs Devosia crocina IPL20, a genome-scale metabolic model of Devosia crocina IPL20: 5 reactions and 2 genes.
The model file names no subsystems; reactions are grouped by the subsystem or pathway that their identifiers have in BiGG, VMH, KEGG or MetaCyc, so a group may be only a fragment of its pathway.

- 3-Dehydroshikimate → H2O + 3,4-Dihydroxybenzoate in the cytosol. Dehydroshikimate dehydratase (EC 4.2.1.118), no gene assigned.
- O2 + 3,4-Dihydroxybenzoate → 2 H+ + Cis,cis-Butadiene-1,2,4-tricarboxylate in the cytosol. Protocatechuate 3 4 dioxygenase (EC 1.13.11.3), no gene assigned.
- H+ + Cis,cis-Butadiene-1,2,4-tricarboxylate → 4-Carboxymuconolactone in the cytosol. MUCCY kt (EC 5.5.1.2), no gene assigned.
- H+ + 4-Carboxymuconolactone → CO2 + 5-Oxo-4,5-dihydrofuran-2-acetate in the cytosol. 4CMLCL kt (EC 4.1.1.44), encoded by WP_092419955.1.
- H2O + 5-Oxo-4,5-dihydrofuran-2-acetate → H+ + 3-Oxoadipate in the cytosol. 3-oxoadipate enol-lactone hydrolase (EC 3.1.1.24), encoded by WP_092422208.1.

Genes: WP_092419955.1, WP_092422208.1

Subsystem: Aromatic Compounds Degradation, B Ketoadipate pathway